Polypeptide chain elongation in Aquicella lusitana

Class: Protein biosynthesis. Proteins placed by automatic annotation (unreviewed entries).

Other members. Genes: efp (C8D86_10514, A0A370GT33)
